# Arginine and proline metabolism - Vescimonas fastidiosa
KEGG pathway vfa00330
Organism: Vescimonas fastidiosa (Prokaryotes > Bacteria > Clostridia > Vescimonas)
The steps and any description are KEGG's general ones. This genome's genes are matched to them by orthology.
Class: Metabolism > Amino acid metabolism

## Proline biosynthesis, glutamate => proline (module M00015, complete in this genome)
Step 1: L-Glutamate => L-Glutamyl 5-phosphate. ATP + L-Glutamate <=> ADP + L-Glutamyl 5-phosphate (R00239, EC 2.7.2.11). Catalysed by glutamate 5-kinase: proB (MM35RIKEN_01100).
Step 2: L-Glutamyl 5-phosphate => L-Glutamate 5-semialdehyde. L-Glutamate 5-semialdehyde + Orthophosphate + NADP+ <=> L-Glutamyl 5-phosphate + NADPH + H+ (R03313, EC 1.2.1.41). Catalysed by glutamate-5-semialdehyde dehydrogenase: proA (MM35RIKEN_01090).
Step 3: L-Glutamate 5-semialdehyde <=> (S)-1-Pyrroline-5-carboxylate. L-Glutamate 5-semialdehyde <=> (S)-1-Pyrroline-5-carboxylate + H2O (R03314). Non-enzymatic.
Step 4: (S)-1-Pyrroline-5-carboxylate <=> L-Proline. L-Proline + NADP+ <=> (S)-1-Pyrroline-5-carboxylate + NADPH + H+ (R01251, EC 1.5.1.2). Catalysed by pyrroline-5-carboxylate reductase: proC (MM35RIKEN_07630).

## Further reactions
* (S)-1-Pyrroline-5-carboxylate <=> L-Proline. L-Proline + NAD+ <=> (S)-1-Pyrroline-5-carboxylate + NADH + H+ (R01248, EC 1.5.1.2). Catalysed by pyrroline-5-carboxylate reductase: proC.
* L-1-Pyrroline-3-hydroxy-5-carboxylate => Hydroxyproline. Hydroxyproline + NAD+ <=> L-1-Pyrroline-3-hydroxy-5-carboxylate + NADH + H+ (R03291, EC 1.5.1.2). Catalysed by pyrroline-5-carboxylate reductase: proC.
* L-1-Pyrroline-3-hydroxy-5-carboxylate => Hydroxyproline. Hydroxyproline + NADP+ <=> L-1-Pyrroline-3-hydroxy-5-carboxylate + NADPH + H+ (R03293, EC 1.5.1.2). Catalysed by pyrroline-5-carboxylate reductase: proC.
* L-erythro-4-Hydroxyglutamate => (4R)-4-Hydroxy-2-oxoglutarate. L-erythro-4-Hydroxyglutamate + 2-Oxoglutarate <=> (4R)-4-Hydroxy-2-oxoglutarate + L-Glutamate (R05052, EC 2.6.1.1). Catalysed by aspartate aminotransferase: aspB (MM35RIKEN_11330); aspartate aminotransferase: MM35RIKEN_06880.

## Modules complete in this genome
* Proline biosynthesis, glutamate => proline (M00015)
